Cholesterol biosynthesis in Ailuropoda melanoleuca

Class: Steroid biosynthesis. Proteins placed by automatic annotation (unreviewed entries).

Member: diphosphomevalonate decarboxylase (EC 4.1.1.33). Genes: MVD (G1MIM0)
  (R)-5-diphosphomevalonate + ATP = isopentenyl diphosphate + ADP + CO2 + phosphate [RHEA:23732]
Member: 7-dehydrocholesterol reductase (EC 1.3.1.21); cholesterol-5,6-oxide hydrolase (EC 3.3.2.11). Genes: DHCR7 (G1LLR6)
  cholesterol + NADP(+) = 7-dehydrocholesterol + NADPH + H(+) [RHEA:23984]
  7-dehydrodesmosterol + NADPH + H(+) = desmosterol + NADP(+) [RHEA:46740]
  5,6beta-epoxy-5beta-cholestan-3beta-ol + H2O = 5alpha-cholestane-3beta,5,6beta-triol [RHEA:15113]
  5,6alpha-epoxy-5alpha-cholestan-3beta-ol + H2O = 5alpha-cholestane-3beta,5,6beta-triol [RHEA:11964]
Member: Delta(14)-sterol reductase (EC 1.3.1.70). Genes: LBR (D2HYY7), TM7SF2 (A0A7N5P3E0)
  5alpha-cholest-8,14-dien-3beta-ol + NADPH + H(+) = 5alpha-cholest-8-en-3beta-ol + NADP(+) [RHEA:46456]
  4,4-dimethyl-8,14-cholestadien-3beta-ol + NADPH + H(+) = 4,4-dimethyl-5alpha-cholest-8-en-3beta-ol + NADP(+) [RHEA:46812]
  4,4-dimethyl-5alpha-cholesta-8,24-dien-3beta-ol + NADP(+) = 4,4-dimethyl-5alpha-cholesta-8,14,24-trien-3beta-ol + NADPH + H(+) [RHEA:18561]
Member: Delta(14)-sterol reductase (EC 1.3.1.70). Genes: TM7SF2 (D2H4R3)
  4,4-dimethyl-8,14-cholestadien-3beta-ol + NADPH + H(+) = 4,4-dimethyl-5alpha-cholest-8-en-3beta-ol + NADP(+) [RHEA:46812]
  5alpha-cholest-8,14-dien-3beta-ol + NADPH + H(+) = 5alpha-cholest-8-en-3beta-ol + NADP(+) [RHEA:46456]
  4,4-dimethyl-5alpha-cholesta-8,24-dien-3beta-ol + NADP(+) = 4,4-dimethyl-5alpha-cholesta-8,14,24-trien-3beta-ol + NADPH + H(+) [RHEA:18561]
